Organism: Aquilegia oxysepala
Source: MapMan bin assignment (PLAZA 5.0)

Genes assigned to this bin (7):
Aqoxy2G00945, Aqoxy7G00290, Aqoxy1G00890, Aqoxy1G00891, Aqoxy2G01979, Aqoxy4G02639, Aqoxy3G00830

MapMan bin: Lipid metabolism > glycerolipid biosynthesis > phosphatidate > endoplasmic reticulum phosphatidate biosynthesis > glycerol-3-phosphate acyltransferase (GPAT4-8)
Identifier: 5.2.1.2.2
Parent bin: Lipid metabolism > glycerolipid biosynthesis > phosphatidate > endoplasmic reticulum phosphatidate biosynthesis
